2-deoxy-D-ribose 1-phosphate degradation in Winogradskyella aurantia

Class: Carbohydrate degradation. Proteins placed by automatic annotation (unreviewed entries).

Sub-pathway: D-glyceraldehyde 3-phosphate and acetaldehyde from 2-deoxy-alpha-D-ribose 1-phosphate
Step 2 of 2: deoxyribose-phosphate aldolase (EC 4.1.2.4). Genes: deoC (CA834_14020, A0A265UMN3)
  2-deoxy-D-ribose 5-phosphate = D-glyceraldehyde 3-phosphate + acetaldehyde [RHEA:12821]
